Pathway: ABC transporters - Lutzomyia longipalpis
KEGG pathway lll02010
Organism: Lutzomyia longipalpis (Eukaryotes > Animals > Insects > Diptera)
Projected from a reference pathway through KEGG orthologs, so not all of it need apply to this organism.
Only part of this genome's gene assignments is listed here.
Class: Environmental Information Processing > Membrane transport

## Genes
Eato (129785945): ATP-binding cassette sub-family A member 2 [K05643]
Abca3 (129790108): phospholipid-transporting ATPase ABCA3 isoform X1 [K05643]
129795508: mitochondrial potassium channel ATP-binding subunit-like [K05655]
129795074: ATP-binding cassette sub-family B member 10, mitochondrial isoform X1 [K05657]
129791528: multidrug resistance protein homolog 49-like [K05658; EC 7.6.2.2]
Mdr65 (129792323): multidrug resistance protein homolog 65 [K05658; EC 7.6.2.2]
129794236: multidrug resistance protein homolog 49-like [K05658; EC 7.6.2.2]
129794239: multidrug resistance protein homolog 49-like [K05658; EC 7.6.2.2]
129794240: multidrug resistance protein homolog 49-like [K05658; EC 7.6.2.2]
Mdr50 (129796542): ATP-dependent translocase ABCB1 [K05658; EC 7.6.2.2]
Hmt-1 (129793311): ATP-binding cassette sub-family B member 6 [K05661]
ABCB7 (129791840): iron-sulfur clusters transporter ABCB7, mitochondrial isoform X1 [K05662]
129790115: multidrug resistance-associated protein 1-like [K05665; EC 7.6.2.3]
129790116: multidrug resistance-associated protein 1-like [K05665; EC 7.6.2.3]
129790117: multidrug resistance-associated protein 1-like [K05665; EC 7.6.2.3]
MRP (129791153): multidrug resistance-associated protein 1 isoform X1 [K05665; EC 7.6.2.3]
129797855: ATP-binding cassette sub-family C member 5-like [K05672]
129785948: ATP-binding cassette sub-family C member 4-like [K05673]
129785949: ATP-binding cassette sub-family C member 4-like [K05673]
129785950: ATP-binding cassette sub-family C member 4-like [K05673]
129785957: probable multidrug resistance-associated protein lethal(2)03659 [K05673]
129787299: ATP-binding cassette sub-family C member 4-like [K05673]
129787301: probable multidrug resistance-associated protein lethal(2)03659 isoform X1 [K05673]
129787302: ATP-binding cassette sub-family C member 4-like [K05673]
Cftr (129795475): ATP-binding cassette sub-family C member 4 [K05673]
129796958: probable multidrug resistance-associated protein lethal(2)03659 [K05673]
129789298: ATP-binding cassette sub-family C member 10 [K05674]
ABCD (129793900): ATP-binding cassette sub-family D member 1 [K05676; EC 7.6.2.4]
Pmp70 (129788992): ATP-binding cassette sub-family D member 3 [K05677; EC 7.6.2.4]
129786898: ATP-binding cassette sub-family G member 1-like [K05679]
129787589: ATP-binding cassette subfamily G member 4-like [K05679]
129789872: ATP-binding cassette sub-family G member 1 [K05679]
Atet (129790172): ATP-binding cassette sub-family G member 4 isoform X1 [K05679]
129790181: ATP-binding cassette sub-family G member 4 isoform X1 [K05679]
129790187: ATP-binding cassette sub-family G member 1 isoform X1 [K05679]
129790190: ATP-binding cassette subfamily G member 4 [K05679]
129790199: ATP-binding cassette subfamily G member 4 [K05679]
129791029: ATP-binding cassette sub-family G member 4-like [K05679]
129795297: ATP-binding cassette sub-family G member 1 [K05679]
129786833: ATP-binding cassette sub-family G member 1-like [K05680]
129790197: ATP-binding cassette sub-family G member 4 [K05680]
129790208: ATP-binding cassette subfamily G member 4 [K05680]
129795518: ATP-binding cassette subfamily G member 4-like isoform X1 [K05680]
129796355: ATP-binding cassette sub-family G member 4-like [K05680]
E23 (129794996): uncharacterized protein LOC129794996 [K05681]
129787079: ATP-binding cassette sub-family G member 5 [K05683]
129787076: ATP-binding cassette sub-family G member 8 isoform X1 [K05684]
